Organism: Gossypium hirsutum. Proteins placed by automatic annotation (unreviewed entries).

Sub-pathway: L-glutamate from 2-oxoglutarate and L-glutamine (NAD(+) route)
Step 1 of 1: glutamate synthase (NADH) (EC 1.4.1.14). Genes: LOC107947250 (A0A1U8NE82)
  2 L-glutamate + NAD(+) = L-glutamine + 2-oxoglutarate + NADH + H(+) [RHEA:13753]

Pathway: L-glutamate biosynthesis via GLT pathway (amino-acid biosynthesis) in Gossypium hirsutum.
